FMN biosynthesis in Bagarius yarrelli

Class: Cofactor biosynthesis. Proteins placed by automatic annotation (unreviewed entries).

Sub-pathway: FMN from riboflavin (ATP route)
Step 1 of 1: riboflavin kinase (EC 2.7.1.26). Genes: Baya_7611 (A0A556U289)
  riboflavin + ATP = FMN + ADP + H(+) [RHEA:14357]
